Pathway: Alanine, aspartate and glutamate metabolism - Rosa chinensis (China rose)
KEGG pathway rcn00250
Organism: Rosa chinensis (China rose) (Eukaryotes > Plants > Eudicots > Rose family)
Derived from the reference map by orthology, which does not show that the pathway is active here.
Class: Metabolism > Amino acid metabolism

GABA (gamma-Aminobutyrate) shunt (module M00027, complete in this genome)
1. L-Glutamate => 4-Aminobutanoate. L-Glutamate <=> 4-Aminobutanoate + CO2 (R00261, EC 4.1.1.15). Catalysed by glutamate decarboxylase: 112175096, 112193489, 112200254.
2. 4-Aminobutanoate <=> Succinate semialdehyde. 4-Aminobutanoate + Pyruvate <=> Succinate semialdehyde + L-Alanine (R10178, EC 2.6.1.96). Catalysed by 4-aminobutyrate---pyruvate transaminase: 112187725.
3. Succinate semialdehyde => Succinate. Succinate semialdehyde + NAD+ + H2O <=> Succinate + NADH + H+ (R00713, EC 1.2.1.24). Catalysed by succinate-semialdehyde dehydrogenase, mitochondrial: 112167072.

Further reactions
- L-Glutamate <=> Ammonia + 2-Oxoglutarate. L-Glutamate + NAD+ + H2O <=> 2-Oxoglutarate + Ammonia + NADH + H+ (R00243, EC 1.4.1.3). Catalysed by glutamate dehydrogenase (NAD(P)+): 112179885, 112192490, 112193170.
- L-Glutamine + 2-Oxoglutarate => L-Glutamate. 2 L-Glutamate + NAD+ <=> L-Glutamine + 2-Oxoglutarate + NADH + H+ (R00093, EC 1.4.1.14). Catalysed by glutamate synthase (NADH): 112183464.
- L-Glutamate <=> Ammonia + 2-Oxoglutarate. L-Glutamate + NADP+ + H2O <=> 2-Oxoglutarate + Ammonia + NADPH + H+ (R00248, EC 1.4.1.3, 1.4.1.4). Catalysed by glutamate dehydrogenase (NAD(P)+): 112179885, 112192490, 112193170; glutamate dehydrogenase (NADP+): 112184659, 112186009.
- L-Glutamate => L-Glutamine. ATP + L-Glutamate + Ammonia <=> ADP + Orthophosphate + L-Glutamine (R00253, EC 6.3.1.2). Catalysed by glutamine synthetase: 112180616, 112192866, 112197711, 112198386.
- L-Glutamine => Ammonia + L-Glutamate. L-Glutamine + H2O <=> L-Glutamate + Ammonia (R00256, EC 6.3.5.5). Catalysed by carbamoyl-phosphate synthase large subunit: 112176880, 112185526; carbamoyl-phosphate synthase small subunit: 112165506, 112188378.
- L-Glutamine => Carbamoyl phosphate. 2 ATP + L-Glutamine + HCO3- + H2O <=> 2 ADP + Orthophosphate + L-Glutamate + Carbamoyl phosphate (R00575, EC 6.3.5.5). Catalysed by carbamoyl-phosphate synthase large subunit: 112176880, 112185526; carbamoyl-phosphate synthase small subunit: 112165506, 112188378.
- 2-Oxoglutaramate => 2-Oxoglutarate. 2-Oxoglutaramate + H2O <=> 2-Oxoglutarate + Ammonia (R00269, EC 3.5.1.3). Catalysed by omega-amidase: 112174189.
- L-Glutamine => D-Glucosamine 6-phosphate. L-Glutamine + D-Fructose 6-phosphate <=> L-Glutamate + D-Glucosamine 6-phosphate (R00768, EC 2.6.1.16). Catalysed by glutamine---fructose-6-phosphate transaminase (isomerizing): 112193651.
- L-Glutamine => 5-Phosphoribosylamine. 5-Phosphoribosylamine + Diphosphate + L-Glutamate <=> L-Glutamine + 5-Phospho-alpha-D-ribose 1-diphosphate + H2O (R01072, EC 2.4.2.14). Catalysed by amidophosphoribosyltransferase: 112171114, 112172750.
- (S)-1-Pyrroline-5-carboxylate <=> L-Glutamate. (S)-1-Pyrroline-5-carboxylate + NAD+ + 2 H2O <=> L-Glutamate + NADH + H+ (R00707, EC 1.2.1.88). Catalysed by 1-pyrroline-5-carboxylate dehydrogenase: 112179324.
- (S)-1-Pyrroline-5-carboxylate <=> L-Glutamate. (S)-1-Pyrroline-5-carboxylate + NADP+ + 2 H2O <=> L-Glutamate + NADPH + H+ (R00708, EC 1.2.1.88). Catalysed by 1-pyrroline-5-carboxylate dehydrogenase: 112179324.
- L-Alanine <=> Pyruvate. L-Alanine + 2-Oxoglutarate <=> Pyruvate + L-Glutamate (R00258, EC 2.6.1.2). Catalysed by alanine transaminase: 112188260; glutamate--glyoxylate aminotransferase: 112197874.
- L-Alanine => Pyruvate. L-Alanine + Glyoxylate <=> Pyruvate + Glycine (R00369, EC 2.6.1.44). Catalysed by alanine-glyoxylate transaminase / (R)-3-amino-2-methylpropionate-pyruvate transaminase: 112174473, 112186512, 112194838; alanine-glyoxylate transaminase / serine-glyoxylate transaminase / serine-pyruvate transaminase: 112164231, 112164572, 112183598; glutamate--glyoxylate aminotransferase: 112197874.
- 2-Oxosuccinamate => Oxaloacetate. 2-Oxosuccinamate + H2O <=> Oxaloacetate + Ammonia (R00348, EC 3.5.1.3). Catalysed by omega-amidase: 112174189.
- L-Aspartate <=> Oxaloacetate. L-Aspartate + 2-Oxoglutarate <=> Oxaloacetate + L-Glutamate (R00355, EC 2.6.1.1). Catalysed by aspartate aminotransferase, chloroplastic: 112173781; aspartate aminotransferase, cytoplasmic: 112169273, 112169274; aspartate aminotransferase, mitochondrial: 112188006.
- L-Aspartate => Oxaloacetate. L-Aspartate + H2O + Oxygen <=> Oxaloacetate + Ammonia + Hydrogen peroxide (R00357, EC 1.4.3.16). Catalysed by L-aspartate oxidase: 112188484.
- L-Asparagine => L-Aspartate. L-Asparagine + H2O <=> L-Aspartate + Ammonia (R00485, EC 3.5.1.1). Catalysed by L-asparaginase / beta-aspartyl-peptidase: 112169781, 112180840, 112197538.
- L-Aspartate <=> L-Asparagine. ATP + L-Aspartate + L-Glutamine + H2O <=> AMP + Diphosphate + L-Asparagine + L-Glutamate (R00578, EC 6.3.5.4). Catalysed by asparagine synthase (glutamine-hydrolysing): 112165425, 112184000, 112185741, 112185743, 112185752, 112185767.
- L-Aspartate => N6-(1,2-Dicarboxyethyl)-AMP. GTP + IMP + L-Aspartate <=> GDP + Orthophosphate + N6-(1,2-Dicarboxyethyl)-AMP (R01135, EC 6.3.4.4). Catalysed by adenylosuccinate synthase: 112176165, 112177264.
- N6-(1,2-Dicarboxyethyl)-AMP => Fumarate. N6-(1,2-Dicarboxyethyl)-AMP <=> Fumarate + AMP (R01083, EC 4.3.2.2). Catalysed by adenylosuccinate lyase: 112177309, 112180345.
- L-Aspartate => N-Carbamoyl-L-aspartate. Carbamoyl phosphate + L-Aspartate <=> Orthophosphate + N-Carbamoyl-L-aspartate (R01397, EC 2.1.3.2). Catalysed by aspartate carbamoyltransferase catalytic subunit: 112174792, 112198132.
- L-Aspartate => N-(L-Arginino)succinate. ATP + L-Citrulline + L-Aspartate <=> AMP + Diphosphate + N-(L-Arginino)succinate (R01954, EC 6.3.4.5). Catalysed by argininosuccinate synthase: 112177115, 112177116.
- N-(L-Arginino)succinate => Fumarate. N-(L-Arginino)succinate <=> Fumarate + L-Arginine (R01086, EC 4.3.2.1). Catalysed by argininosuccinate lyase: 112176493.

Compounds on the reference map, across all species
Ammonia; Pyruvate; L-Glutamate; 2-Oxoglutarate; Oxaloacetate; L-Alanine; Succinate; L-Aspartate; L-Glutamine; Fumarate; L-Asparagine; Citrate; Carbamoyl phosphate; Succinate semialdehyde; 4-Aminobutanoate; D-Glucosamine 6-phosphate; D-Aspartate; N-Carbamoyl-L-aspartate; 2-Oxoglutaramate; N-Acetyl-L-aspartate; 2-Oxosuccinamate; 5-Phosphoribosylamine; N-(L-Arginino)succinate; N6-(1,2-Dicarboxyethyl)-AMP; (S)-1-Pyrroline-5-carboxylate; N-Acetylaspartylglutamate; beta-Citryl-L-glutamate; N-Acetylaspartylglutamylglutamate

Modules complete in this genome
- GABA (gamma-Aminobutyrate) shunt (M00027)

Related pathways
- Glycolysis / Gluconeogenesis; Citrate cycle (TCA cycle); Arginine biosynthesis; Purine metabolism; Pyrimidine metabolism; Glycine, serine and threonine metabolism; Monobactam biosynthesis; Lysine biosynthesis; Arginine and proline metabolism; Histidine metabolism; beta-Alanine metabolism; Cyanoamino acid metabolism; D-Amino acid metabolism; Glutathione metabolism; Amino sugar and nucleotide sugar metabolism; Pyruvate metabolism; Glyoxylate and dicarboxylate metabolism; Butanoate metabolism; C5-Branched dibasic acid metabolism; Nicotinate and nicotinamide metabolism; Pantothenate and CoA biosynthesis; Porphyrin metabolism; Nitrogen metabolism
